Organism: Trochodendron aralioides
Source: MapMan bin assignment (PLAZA 5.0)

Subgroup 1 (34):
TAR369G0048, TAR369G0172, TAR369G0278, TAR369G0341, TAR369G0345, TAR369G0440, TAR371G0505, TAR374G0758, TAR374G0935, TAR375G0436, TAR375G0686, TAR387G0001, TAR528G0001, TAR528G0003, TAR623G0379, TAR623G0809, TAR623G0850, TAR623G1269, TAR623G1444, TAR625G1237, TAR629G1646, TAR629G2017, TAR629G2285, TAR633G0615, TAR633G0721,
TAR633G1444, TAR633G1467, TAR633G1817, TAR633G1980, TAR633G2014, TAR633G2308, TAR633G2586, TAR636G0263, TAR636G2653

Decapping complex (12):
TAR636G2201, TAR369G0493, TAR626G0018, TAR636G0323, TAR627G0307, TAR629G2673, TAR629G2148, TAR629G1157, TAR633G2490, TAR623G0386, TAR622G1203, TAR374G1371

Exoribonuclease (1):
TAR636G0598

XRN4-exoribonuclease cofactor (1):
TAR636G0566

Factor (4):
TAR527G0002, TAR624G1076, TAR626G0259, TAR627G0005

Helicase (3):
TAR375G0497, TAR374G0084, TAR636G2662

Exoribonuclease (2):
TAR381G0559, TAR625G1072

MapMan bin: RNA processing > RNA surveillance > mRNA deadenylation-dependent decay
Identifier: 16.4.2
Parent bin: RNA processing > RNA surveillance
Child terms with annotated genes: RNA processing > RNA surveillance > mRNA deadenylation-dependent decay > mRNA deadenylation (34); RNA processing > RNA surveillance > mRNA deadenylation-dependent decay > mRNA decapping complex (12); RNA processing > RNA surveillance > mRNA deadenylation-dependent decay > exoribonuclease (XRN4) (1); RNA processing > RNA surveillance > mRNA deadenylation-dependent decay > XRN4-exoribonuclease cofactor (LARP1) (1); RNA processing > RNA surveillance > mRNA deadenylation-dependent decay > mRNA decay factor (PAT1) (4); RNA processing > RNA surveillance > mRNA deadenylation-dependent decay > mRNA helicase (DHH1/DDX6) (3); RNA processing > RNA surveillance > mRNA deadenylation-dependent decay > exoribonuclease (SOV) (2)
